Organism: Chryseobacterium piscicola. Proteins placed by automatic annotation (unreviewed entries).

Member: dTDP-4-dehydrorhamnose 3,5-epimerase (EC 5.1.3.13). Genes: B0A70_14075 (A0A1N7NKX0)
  dTDP-4-dehydro-6-deoxy-alpha-D-glucose = dTDP-4-dehydro-beta-L-rhamnose [RHEA:16969]
Member: dTDP-4-dehydrorhamnose reductase (EC 1.1.1.133). Genes: B0A70_14485 (A0A1N7NHY8), B0A70_07280 (A0A1N7P7D2)
  dTDP-beta-L-rhamnose + NADP(+) = dTDP-4-dehydro-beta-L-rhamnose + NADPH + H(+) [RHEA:21796]

Pathway: dTDP-L-rhamnose biosynthesis (carbohydrate biosynthesis) in Chryseobacterium piscicola.
